A KEGG organism pathway
Organism: Vibrio splendidus (Prokaryotes > Bacteria > other Gammaproteobacteria > Vibrio)
The steps and any description are KEGG's general ones. This genome's genes are matched to them by orthology.

## Genes
  tolC (LTQ54_06620): outer membrane channel protein TolC [K12340]
  LTQ54_15960: TolC family protein [K12340]
  LTQ54_21395: TolC family protein [K12340]
  gspD (LTQ54_08125): type II secretion system secretin GspD [K02453]
  gspC (LTQ54_08130): type II secretion system protein GspC [K02452]
  gspF (LTQ54_08115): type II secretion system inner membrane protein GspF [K02455]
  gspG (LTQ54_08110): type II secretion system major pseudopilin GspG [K02456]
  gspH (LTQ54_08105): type II secretion system minor pseudopilin GspH [K02457]
  gspI (LTQ54_08100): type II secretion system minor pseudopilin GspI [K02458]
  gspJ (LTQ54_08095): type II secretion system minor pseudopilin GspJ [K02459]
  gspK (LTQ54_08090): type II secretion system minor pseudopilin GspK [K02460]
  gspL (LTQ54_08085): type II secretion system protein GspL [K02461]
  LTQ54_08080: type II secretion system protein M [K02462]
  gspE (LTQ54_08120): type II secretion system ATPase GspE [K02454; EC 7.4.2.8]
  secD (LTQ54_05830): protein translocase subunit SecD [K03072]
  secD (LTQ54_17040): protein translocase subunit SecD [K03072]
  secF (LTQ54_05825): protein translocase subunit SecF [K03074]
  secF (LTQ54_17045): protein translocase subunit SecF [K03074]
  secE (LTQ54_09595): preprotein translocase subunit SecE [K03073]
  secG (LTQ54_11745): preprotein translocase subunit SecG [K03075]
  secY (LTQ54_10360): preprotein translocase subunit SecY [K03076]
  yajC (LTQ54_05835): preprotein translocase subunit YajC [K03210]
  yidC (LTQ54_08790): membrane protein insertase YidC [K03217]
  secA (LTQ54_06430): preprotein translocase subunit SecA [K03070; EC 7.4.2.8]
  ftsY (LTQ54_09340): signal recognition particle-docking protein FtsY [K03110]
  secB (LTQ54_07770): protein-export chaperone SecB [K03071]
  ffh (LTQ54_11400): signal recognition particle protein [K03106; EC 3.6.5.4]
  tatA (LTQ54_08275): Sec-independent protein translocase subunit TatA [K03116]
  tatB (LTQ54_08270): Sec-independent protein translocase protein TatB [K03117]
  tatC (LTQ54_08265): twin-arginine translocase subunit TatC [K03118]

Name of this pathway: Bacterial secretion system - Vibrio splendidus
KEGG pathway vsl03070
Class: Environmental Information Processing > Membrane transport
